Nucleotide excision repair - Thioalkalivibrio sp. K90mix
KEGG pathway tkm03420
Organism: Thioalkalivibrio sp. K90mix (Prokaryotes > Bacteria > other Gammaproteobacteria > Thioalkalivibrio)
The steps and any description are KEGG's general ones. This genome's genes are matched to them by orthology.
Class: Genetic Information Processing > Replication and repair

Nucleotide excision repair (NER) is a mechanism to recognize and repair bulky DNA damage caused by compounds, environmental carcinogens, and exposure to UV-light. In humans hereditary defects in the NER pathway are linked to at least three diseases: xeroderma pigmentosum (XP), Cockayne syndrome (CS), and trichothiodystrophy (TTD). The repair of damaged DNA involves at least 30 polypeptides within two different sub-pathways of NER known as transcription-coupled repair (TCR-NER) and global genome repair (GGR-NER). TCR refers to the expedited repair of lesions located in the actively transcribed strand of genes by RNA polymerase II (RNAP II). In GGR-NER the first step of damage recognition involves XPC-hHR23B complex together with XPE complex (in prokaryotes, uvrAB complex). The following steps of GGR-NER and TCR-NER are similar.

## Genes
TK90_1195: transcription-repair coupling factor [K03723; EC 5.6.2.4]
TK90_2142: excinuclease ABC, A subunit [K03701]
TK90_1242: excinuclease ABC, B subunit [K03702]
TK90_1598: excinuclease ABC, C subunit [K03703]
TK90_0096: UvrD/REP helicase [K03657; EC 5.6.2.4]
TK90_2706: UvrD/REP helicase [K03657; EC 5.6.2.4]
TK90_0044: DNA polymerase I [K02335; EC 2.7.7.7]
TK90_2695: DNA ligase (NAD(+)) [K01972; EC 6.5.1.2]
TK90_1575: DNA ligase, NAD-dependent [K01972; EC 6.5.1.2]
